folate transformations II

Organism: Beta vulgaris subsp. vulgaris
Source: SugarbeetCyc enzyme list, placed on PMN pathways by enzyme name (computationally predicted pathway/genome database)

Steps:
1. L-serine + a tetrahydrofolate <=> glycine + a 5,10-methylenetetrahydrofolate + H2O (EC 2.1.2.1; GLYOHMETRANS-RXN)
   enzyme: 5,10-methylenetetrahydrofolate:glycine hydroxymethyltransferase, encoded by BV1_005180_YSGZ, BV2_033270_KAQS, BV3_065510_EEIS, BV6_143730_MGGD, BV6_152820_WTFN
   follows step 3, 6
2. a 5,10-methylenetetrahydrofolate + dUMP => dTMP + a 7,8-dihydrofolate (EC 2.1.1.45; THYMIDYLATESYN-RXN)
   enzyme: thymidylate synthase, encoded by BV9_217140_MIDJ
   follows step 4
3. a 7,8-dihydrofolate + NADPH + H+ => a tetrahydrofolate + NADP+ (EC 1.5.1.3; DIHYDROFOLATEREDUCT-RXN)
   enzyme: dihydrofolate reductase, encoded by BV9_217140_MIDJ, BV1_008020_HKZM
4. glycine + a tetrahydrofolate + NAD+ => a 5,10-methylenetetrahydrofolate + ammonium + CO2 + NADH (EC 1.4.1.27; GCVMULTI-RXN)
   enzyme: gcv system, encoded by BV2_044720_CGKG
   follows step 6
5. a 5,10-methylenetetrahydrofolate + H+ + NADH => a 5-methyltetrahydrofolate + NAD+ (EC 1.5.1.20; 1.5.1.20-RXN)
   enzyme: 5,10-methylenetetrahydrofolate reductase, encoded by BV3_059580_TTHY
   follows step 1
6. L-homocysteine + a 5-methyltetrahydrofolate => L-methionine + a tetrahydrofolate (EC 2.1.1.13; HOMOCYSMETB12-RXN)
   no enzyme is linked to this step in the database
7. a tetrahydrofolate + ATP + formate <=> an N10-formyltetrahydrofolate + ADP + phosphate (EC 6.3.4.3; FORMATETHFLIG-RXN)
   enzyme: formate:tetrahydropteroylpolyglutamate ligase, encoded by BV7_169920_OAPE, BV4_071540_TWMH
8. a 5,10-methylenetetrahydrofolate + NADP+ <=> a 5,10-methenyltetrahydrofolate + NADPH (EC 1.5.1.5; METHYLENETHFDEHYDROG-NADP-RXN)
   enzyme: methylenetetrahydrofolate dehydrogenase, encoded by BV7_173850_QIOI, BV1_005850_TOEJ, BV_001570_YTMP, BV2_045600_MWHI
   follows step 1, 4
9. a (6S)-5-formyltetrahydrofolate + ATP => a 5,10-methenyltetrahydrofolate + ADP + phosphate (EC 6.3.3.2; 5-FORMYL-THF-CYCLO-LIGASE-RXN)
   enzyme: 5-formyltetrahydrofolate cyclo-ligase, encoded by BV8_191880_UIAF, BV5_115860_OQYP, BV3_066980_XSXA
   follows step 10
10. a 5,10-methenyltetrahydrofolate + H2O => a (6S)-5-formyltetrahydrofolate + H+ (RXN-6321)
   no enzyme is linked to this step in the database
   follows step 8
11. a 5,10-methenyltetrahydrofolate + H2O <=> an N10-formyltetrahydrofolate + H+ (EC 3.5.4.9; METHENYLTHFCYCLOHYDRO-RXN)
   enzyme: methenyltetrahydrofolate cyclohydrolase, encoded by BV7_173850_QIOI, BV1_005850_TOEJ, BV_001570_YTMP, BV2_045600_MWHI
   follows step 9, 8

Genes (18): BV1_005180_YSGZ, BV2_033270_KAQS, BV3_065510_EEIS, BV6_143730_MGGD, BV6_152820_WTFN, BV9_217140_MIDJ, BV1_008020_HKZM, BV2_044720_CGKG, BV3_059580_TTHY, BV7_169920_OAPE, BV4_071540_TWMH, BV7_173850_QIOI, BV1_005850_TOEJ, BV_001570_YTMP, BV2_045600_MWHI, BV8_191880_UIAF, BV5_115860_OQYP, BV3_066980_XSXA

Identifier: PWY-3841
Pathway class: Folate Transformations
Evidence in the reference record: computational

Summary (from the reference record of this pathway):
General information: The formation of the formyl and methyl derivatives of tetrahydrofolate (vitamin B9) (tetrahydrofolate biosynthesis II) directly involved in or representing sidesteps of the biosynthesis of this vital cofactors [PMID 9190084] [PMID 10785666] is displayed in this pathway. Folates are involved in a wide range of key metabolic functions in plants [PMID 11960743] [PMID 12644692] mediating fluxes through C1-pathways with a high demand for methylated compounds such as secondary metabolites [PMID 11337394]. Plants prefer the polyglutamylated forms of folates (compare folate polyglutamylation, folate polyglutamylation II) since the turnover rate of those compounds is markedly increased [PMID 9190084] and meets the high demands for folates as observed in plants [PMID 11960743]. In addition the conjugated forms of folate facilitate the retention of the vitamin within the cell and its subcellular compartments [PMID 1916088]. The plant enzymes involved in this pathway, although essentially catalyzing the same steps, have been found to differ in many regards from their bacterial counterparts [PMID 9190084] [PMID 14745019] [PMID 15500462]. Special information: Folates are tripartite molecules and are made up of pterin, p-aminobenzoate (pPABA) and glutamate moieties. The one-carbon units are either attached to the N-5 of the pterin moietie, to the N-10 of the pPAPA moiety or are brigded in between those two (e.g. 5,10-methenyl or methylene-THF). The different forms of folates are jointly connected and easily convertible into each other through a tight network of reactions (folate transformations I). Most of the enzymes have been identified in plants but some of them such as the formyltetrahydrofolate deformylase, presumably involved in the mutual conversion of tetrahydrofolate and its 10-formyl derivative remain to be demonstrated. Among the many folates (6S)-5-formyl-tetrahydrofolate mono-L-glutamate is the most enigmatic compound involved in the folate biosynthesis. (6S)-5-formyl-tetrahydrofolate mono-L-glutamate is the only folate derivative that does not serve as a cofactor in the C1-metabolism, but it is the most frequent and stable form of folates found in plants [PMID 8480361]. Moreover, (6S)-5-formyl-tetrahydrofolate mono-L-glutamate is known to inhibit most of the folate dependent enzymes at physiological concentrations. The biological role of this compound is still poorly understood but it has been discussed as factor involved in the regulation of essential biosynthetic steps such as the formation of serine during photorespiration [PMID 15888445] [PMID 12207015]. The complete set of folate enzymes is only present in mitochondria. However, the recent discovery that folylpolyglutamate synthases are present in cytosol, mitochondria and plastids with each of them encoded by a different gene in Arabidopsis thaliana [PMID 11752472] points to the fact that at least parts of the pathway can be carried out independently in those compartments. Interestingly, the enzyme hydrolyzing the polyglutamylated folates (γ-glutamyl hydrolase) has been found to be an extracellular enzyme in plants [PMID 8912628]. Consequently, the transport and exact conversion of folates and their derivatives within the different cell compartments and their regulation pattern remains to be clarified before successfully attempting the endeavor to genetically engineer this pathway.
